Organism: Epicoccum nigrum. Proteins placed by automatic annotation (unreviewed entries).

Sub-pathway: lanosterol from farnesyl diphosphate
Step 1 of 3: squalene synthase (EC 2.5.1.21). Genes: B5807_10789 (A0A1Y2LKC4)
  2 (2E,6E)-farnesyl diphosphate + NADH + H(+) = squalene + 2 diphosphate + NAD(+) [RHEA:32299]
  2 (2E,6E)-farnesyl diphosphate + NADPH + H(+) = squalene + 2 diphosphate + NADP(+) [RHEA:32295]
Step 2 of 3: squalene monooxygenase (EC 1.14.14.17). Genes: B5807_07603 (A0A1Y2LWS4)
  squalene + reduced [NADPH--hemoprotein reductase] + O2 = (S)-2,3-epoxysqualene + oxidized [NADPH--hemoprotein reductase] + H2O + H(+) [RHEA:25282]

Pathway: lanosterol biosynthesis (terpene metabolism) in Epicoccum nigrum.
